A KEGG organism pathway
Organism: Liquorilactobacillus nagelii (Prokaryotes > Bacteria > Bacilli > Liquorilactobacillus)
Derived from the reference map by orthology, which does not show that the pathway is active here.

## Reaction sequence 1
(1) Pantothenate => D-4'-Phosphopantothenate. ATP + Pantothenate <=> ADP + D-4'-Phosphopantothenate (R03018, EC 2.7.1.33). Catalysed by type I pantothenate kinase: BSQ50_00890.
(2) D-4'-Phosphopantothenate => (R)-4'-Phosphopantothenoyl-L-cysteine. CTP + D-4'-Phosphopantothenate + L-Cysteine <=> CMP + Diphosphate + (R)-4'-Phosphopantothenoyl-L-cysteine (R04231, EC 6.3.2.5). Catalysed by phosphopantothenoylcysteine decarboxylase / phosphopantothenate---cysteine ligase: BSQ50_07280.
(3) (R)-4'-Phosphopantothenoyl-L-cysteine => Pantetheine 4'-phosphate. (R)-4'-Phosphopantothenoyl-L-cysteine <=> Pantetheine 4'-phosphate + CO2 (R03269, EC 4.1.1.36). Catalysed by phosphopantothenoylcysteine decarboxylase / phosphopantothenate---cysteine ligase: BSQ50_07280.
(4) Pantetheine 4'-phosphate <=> Dephospho-CoA. ATP + Pantetheine 4'-phosphate <=> Diphosphate + Dephospho-CoA (R03035, EC 2.7.7.3). Catalysed by pantetheine-phosphate adenylyltransferase: BSQ50_06925.
(5) Dephospho-CoA => CoA. ATP + Dephospho-CoA <=> ADP + CoA (R00130, EC 2.7.1.24). Catalysed by dephospho-CoA kinase: BSQ50_07505.

## Further reactions
  2-Dehydropantoate <=> (R)-Pantoate. (R)-Pantoate + NADP+ <=> 2-Dehydropantoate + NADPH + H+ (R02472, EC 1.1.1.169). Catalysed by 2-dehydropantoate 2-reductase: BSQ50_00580, BSQ50_00585.
  L-Valine <=> 3-Methyl-2-oxobutanoic acid. L-Valine + 2-Oxoglutarate <=> 3-Methyl-2-oxobutanoic acid + L-Glutamate (R01214, EC 2.6.1.42). Catalysed by branched-chain amino acid aminotransferase: BSQ50_08635.
  CoA + Apo-[acyl-carrier protein] => Acyl-carrier protein + Adenosine 3',5'-bisphosphate. CoA + Apo-[acyl-carrier protein] <=> Adenosine 3',5'-bisphosphate + Acyl-carrier protein (R01625, EC 2.7.8.7). Catalysed by holo-[acyl-carrier protein] synthase: BSQ50_01930.
  Pyruvate => (S)-2-Acetolactate. (S)-2-Acetolactate + CO2 <=> 2 Pyruvate (R00226, EC 2.2.1.6). Catalysed by acetolactate synthase I/II/III large subunit: BSQ50_00550, BSQ50_01140.
  3-Ureidopropionate => beta-Alanine. 3-Ureidopropionate + H2O <=> beta-Alanine + CO2 + Ammonia (R00905, EC 3.5.1.6). Catalysed by beta-ureidopropionase / N-carbamoyl-L-amino-acid hydrolase: BSQ50_09065.
  Pantetheine => Pantetheine 4'-phosphate. ATP + Pantetheine <=> ADP + Pantetheine 4'-phosphate (R02971, EC 2.7.1.33). Catalysed by type I pantothenate kinase: BSQ50_00890.
  N-((R)-Pantothenoyl)-L-cysteine => (R)-4'-Phosphopantothenoyl-L-cysteine. ATP + N-((R)-Pantothenoyl)-L-cysteine <=> ADP + (R)-4'-Phosphopantothenoyl-L-cysteine (R04391, EC 2.7.1.33). Catalysed by type I pantothenate kinase: BSQ50_00890.

## Compounds on the reference map, across all species
CoA; Pyruvate; L-Aspartate; Adenosine 3',5'-bisphosphate; L-Cysteine; beta-Alanine; Uracil; 3-Methyl-2-oxobutanoic acid; L-Valine; Acyl-carrier protein; 5,6-Dihydrouracil; (R)-Pantoate; Spermine; Pantetheine; Pantothenate; Dephospho-CoA; 2-Dehydropantoate; (R)-4-Dehydropantoate; (R)-3,3-Dimethylmalate; Pantetheine 4'-phosphate; 3-Ureidopropionate; D-4'-Phosphopantothenate; Apo-[acyl-carrier protein]; N-((R)-Pantothenoyl)-L-cysteine; (R)-2,3-Dihydroxy-3-methylbutanoate; (R)-4'-Phosphopantothenoyl-L-cysteine; 3-Aminopropanal; Pantothenol; (S)-2-Acetolactate; (R)-4-Phosphopantoate

This pathway is Pantothenate and CoA biosynthesis - Liquorilactobacillus nagelii.
KEGG pathway lng00770
Class: Metabolism > Metabolism of cofactors and vitamins

## Modules complete in this genome
  Coenzyme A biosynthesis, pantothenate => CoA (M00120)

## Related pathways
  Glycolysis / Gluconeogenesis; Pyrimidine metabolism; Alanine, aspartate and glutamate metabolism; Cysteine and methionine metabolism; Arginine and proline metabolism; Propanoate metabolism
